Organism: Sesamum indicum

Inferred computationally, by protein orthology, from the curated rice pathway; names of forms and residue numbers follow that pathway's proteins.

Steps, following the curated links (steps without a link are placed after those that make their inputs):

Reaction 1: dihydroneopterin aldolase
Equation: dihydroneopterin -> glycolaldehyde + 6-hydroxymethyl-dihydropterin
Location: cytosol
Enzyme or catalyst: SIN_1007756, dihydroneopterin aldolase activity (EC 4.1.2.25)
Where:
  dihydroneopterin = 7,8-dihydroneopterin
Leads to: step 2

Reaction 2: 2-amino-4-hydroxy-6-hydroxymethyldihydropteridine pyrophosphokinase
Equation: 6-hydroxymethyl-dihydropterin + ATP -> 2-amino-4-hydroxy-6-hydroxymethyl-7,8-dihydropteridine diphosphate + AMP
Location: cytosol
Enzyme or catalyst: SIN_1001578, 2-amino-4-hydroxy-6-hydroxymethyldihydropteridine diphosphokinase activity (EC 2.7.6.3)
Where:
  2-amino-4-hydroxy-6-hydroxymethyl-7,8-dihydropteridine diphosphate = (2-amino-4-hydroxy-7,8-dihydropteridin-6-yl)methyl trihydrogen diphosphate
Leads to: step 3

Reaction 3: Dihydropteroate synthase
Equation: ABENZ + 2-amino-4-hydroxy-6-hydroxymethyl-7,8-dihydropteridine diphosphate -> 7,8-dihydropteroate + PPi
Location: cytosol
Enzyme or catalyst: dihydropteroate synthase, dihydropteroate synthase activity (EC 2.5.1.15)
Where:
  ABENZ = 4-aminobenzoic acid
  7,8-dihydropteroate = 7,8-dihydropteroic acid
  dihydropteroate synthase = any of SIN_1001578, Homologues of vacuolar protein-sorting protein bro1 (LOC_OS10G35250.1)
  Homologues of vacuolar protein-sorting protein bro1 (LOC_OS10G35250.1) = any of LOC105160302, LOC105156280

Reaction 4: dihydrofolate reductase
Equation: DHF + NADPH + H+ -> NADP+ + THF
Location: cytosol
Enzyme or catalyst: LOC105159256, dihydrofolate reductase activity (EC 1.5.1.3)
Where:
  DHF = dihydrofolate(2-)
  THF = (6S)-5,6,7,8-tetrahydrofolate(2-)
Leads to: step 6, step 5
Leads on, in another pathway, to: Glycine hydroxymethyltransferase; Glycine hydroxymethyltransferase II

Reaction 5: tetrahydrofolate synthase
Equation: ATP + L-Glu + THF -> ADP + Pi + THF-L-glutamate
Location: cytosol
Enzyme or catalyst: tetrahydrofolate synthase, tetrahydrofolylpolyglutamate synthase activity (EC 6.3.2.17)
Where:
  L-Glu = L-glutamate(1-)
  THF-L-glutamate = 5,6,7,8-tetrahydrofolyl-L-glutamic acid
  tetrahydrofolate synthase = any of SIN_1008662, SIN_1017891

Reaction 6: folylpolyglutamate synthetase
Equation: ATP + a tetrahydrofolate polyglutamate + L-Glu -> ADP + Pi + a tetrahydrofolate polyglutamate
Location: cytosol
Enzyme or catalyst: tetrahydrofolate synthase, tetrahydrofolylpolyglutamate synthase activity (EC 6.3.2.17)
Follows, from another pathway: Glycine hydroxymethyltransferase

Reaction 7: an N10-formyl-tetrahydrofolate+ADP+phosphate->a tetrahydrofolate polyglutamate+ATP+formate
Equation: an N10-formyl-tetrahydrofolate + ADP + Pi -> a tetrahydrofolate polyglutamate + ATP + HCOOH
Location: cytosol
Enzyme or catalyst: THFS
Where:
  HCOOH = formate

Participating genes (8): LOC105156280, LOC105159256, LOC105160302, SIN_1001578, SIN_1007756, SIN_1008662, SIN_1017891, THFS

Pathway: Tetrahydrofolate biosynthesis II
Plant Reactome R-SIN-1119523; GO: tetrahydrofolate biosynthetic process (GO:0046654)

Part of: Cofactor biosyntheses